N(7)-methylguanine-tRNA biosynthesis in Rhodococcus spelaei

Class: tRNA modification. Proteins placed by automatic annotation (unreviewed entries).

Member: tRNA (guanine(46)-N(7))-methyltransferase (EC 2.1.1.33). Genes: trmB (FK531_10240, A0A541B9Z9)
  guanosine(46) in tRNA + S-adenosyl-L-methionine = N(7)-methylguanosine(46) in tRNA + S-adenosyl-L-homocysteine [RHEA:42708]
